Isopentenyl diphosphate biosynthesis via DXP pathway in Zhongshania aliphaticivorans

Class: Isoprenoid biosynthesis. Proteins placed by automatic annotation (unreviewed entries).

Sub-pathway: isopentenyl diphosphate from 1-deoxy-D-xylulose 5-phosphate
Step 1 of 6: 1-deoxy-D-xylulose-5-phosphate reductoisomerase (EC 1.1.1.267). Genes: dxr (IHBHHGIJ_01061, A0A5S9MR56)
  2-C-methyl-D-erythritol 4-phosphate + NADP(+) = 1-deoxy-D-xylulose 5-phosphate + NADPH + H(+) [RHEA:13717]
Step 2 of 6: 2-C-methyl-D-erythritol 4-phosphate cytidylyltransferase (EC 2.7.7.60). Genes: ispD (IHBHHGIJ_01945, A0A5S9NJX4)
  2-C-methyl-D-erythritol 4-phosphate + CTP + H(+) = 4-CDP-2-C-methyl-D-erythritol + diphosphate [RHEA:13429]
Step 3 of 6: 4-(cytidine 5'-diphospho)-2-C-methyl-D-erythritol kinase (EC 2.7.1.148). Genes: ispE (IHBHHGIJ_00512, A0A5S9N446)
  4-CDP-2-C-methyl-D-erythritol + ATP = 4-CDP-2-C-methyl-D-erythritol 2-phosphate + ADP + H(+) [RHEA:18437]
Step 4 of 6: 2-C-methyl-D-erythritol 2,4-cyclodiphosphate synthase (EC 4.6.1.12). Genes: ispF (IHBHHGIJ_01944, A0A5S9P2D4)
  4-CDP-2-C-methyl-D-erythritol 2-phosphate = 2-C-methyl-D-erythritol 2,4-cyclic diphosphate + CMP [RHEA:23864]
Step 5 of 6: (E)-4-hydroxy-3-methylbut-2-enyl-diphosphate synthase (flavodoxin) (EC 1.17.7.3). Genes: ispG (IHBHHGIJ_01086, A0A5S9MRG2)
  (2E)-4-hydroxy-3-methylbut-2-enyl diphosphate + oxidized [flavodoxin] + H2O + 2 H(+) = 2-C-methyl-D-erythritol 2,4-cyclic diphosphate + reduced [flavodoxin] [RHEA:43604]
Step 6 of 6: 4-hydroxy-3-methylbut-2-enyl diphosphate reductase (EC 1.17.7.4). Genes: ispH (IHBHHGIJ_03092, A0A5S9PYE0)
  dimethylallyl diphosphate + 2 oxidized [2Fe-2S]-[ferredoxin] + H2O = (2E)-4-hydroxy-3-methylbut-2-enyl diphosphate + 2 reduced [2Fe-2S]-[ferredoxin] + 2 H(+) [RHEA:24825]
  isopentenyl diphosphate + 2 oxidized [2Fe-2S]-[ferredoxin] + H2O = (2E)-4-hydroxy-3-methylbut-2-enyl diphosphate + 2 reduced [2Fe-2S]-[ferredoxin] + 2 H(+) [RHEA:24488]
